Pinene, camphor and geraniol degradation - Luteibacter sp. E-22
KEGG pathway luz00907
Organism: Luteibacter sp. E-22 (Prokaryotes > Bacteria > other Gammaproteobacteria > Luteibacter)
Genes are placed on KEGG's reference pathway by orthology. The organism may not use every step.
Only part of this genome's gene assignments is listed here.
Class: Metabolism > Metabolism of terpenoids and polyketides

## Reactions
7-Methyl-3-oxo-6-octenoyl-CoA => 5-Methylhex-4-enoyl-CoA. 7-Methyl-3-oxo-6-octenoyl-CoA + CoA <=> 5-Methylhex-4-enoyl-CoA + Acetyl-CoA (R08091, EC 2.3.1.16). Catalysed by acetyl-CoA acyltransferase: ACN9M2_10555.
5-Methyl-3-oxo-4-hexenoyl-CoA => 3-Methylcrotonyl-CoA. 5-Methyl-3-oxo-4-hexenoyl-CoA + CoA <=> 3-Methylcrotonyl-CoA + Acetyl-CoA (R08095, EC 2.3.1.16). Catalysed by acetyl-CoA acyltransferase: ACN9M2_10555.
